# Igfbp1
Organism: Mus musculus (translated from human by orthology)
Identifier: P47876
Protein name: Insulin-like growth factor-binding protein 1

Regulation collected from pathway and interaction resources:
1. Prkca acts on Igfbp1 [PhosphoSite, iPTMnet; PMID 18772238, 19193607, 19731965, 19765076, 20143870, 23354097, 25957086, 26714229, 28435049, 29718759, 32502935, 34314739, 7678248, 7683525]
2. Foxo1 (Forkhead box protein O1) activates Igfbp1 [ACSN, SPIKE, Wang; PMID 10102273, 18056423, 9707622, 10358075, 10358076, 10913147, 12493691, 18391971, 18985696]
3. Igf2 (Insulin-like growth factor 2) inhibits Igfbp1 [BioGRID, DIP, HINT, HPRD, Wang; PMID 10810289, 22578544, 10407151, 33961781]
4. Hif1a (Hypoxia-inducible factor 1-alpha) activates Igfbp1 [ACSN, Wang; PMID 10102273, 18056423, 9707622]
5. Signalling regulators without a cited paper, each activates Igfbp1: Arnt, Ehmt1, Foxa2, Nr3c1, Pappa, Rln1 [Wang]
6. Signalling regulators without a cited paper, each acts on Igfbp1: Csnk2a1 [HPRD, PhosphoSite, iPTMnet, phosphoELM]
7. Signalling regulators without a cited paper, each inhibits Igfbp1: Hoxa10, Ins1, Ins2, Tgfb1 [Wang]
8. Foxo1 (Forkhead box protein O1) activates (majority of sources) or inhibits Igfbp1 [DoRothEA-A, ExTRI, HTRI, HTRIdb, NTNU.Curated, SIGNOR, TFactS, TFe, TRRUST, DoRothEA confidence A; PMID 10358014, 10358076, 10385407, 10702299, 10973497, 11570877, 11733864, 12163409, 12493691, 15200677, 15987820, 16690806, 17341623, 17426286, 17609436, 17923482, 21401636, 23603247, 24174424]
9. Pgr (Progesterone receptor) induces transcription of Igfbp1 [ExTRI, NTNU.Curated, RegNetwork, TRED, TRRUST, DoRothEA confidence A; PMID 10459849, 11117526, 12489992, 15987820, 9178756]
10. Hoxa10 (Homeobox protein Hox-A10) induces transcription of Igfbp1 [ExTRI, GEREDB, RegNetwork, SIGNOR, TRED, TRRUST, DoRothEA confidence A; PMID 12493691, 15200677, 17350963, 20478621]
11. Nr3c1 (Glucocorticoid receptor) induces transcription of Igfbp1 [ExTRI, NTNU.Curated; PMID 18483179, 23161582, 9369450]
12. Sp1 induces transcription of Igfbp1 [DoRothEA-A, ENCODE-proximal, GEREDB, HTRI, HTRIdb, RegNetwork, TRED, TRRUST, DoRothEA confidence A; PMID 2849945, 8544848, 9329821]
13. Foxm1 induces transcription of Igfbp1 [ExTRI, NTNU.Curated; PMID 7524494, 8817653]
14. Foxo4 (Forkhead box protein O4) induces transcription of Igfbp1 [DoRothEA-A, GOA, PAZAR, TFe, DoRothEA confidence A; PMID 10217147, 11689711]
15. Ppara (Peroxisome proliferator-activated receptor alpha) induces transcription of Igfbp1 [ExTRI, NTNU.Curated, TRRUST, DoRothEA confidence D; PMID 17062566, 20110263]
16. Sp3 (Transcription factor Sp3) induces transcription of Igfbp1 [ExTRI, RegNetwork, TRED, TRRUST, DoRothEA confidence A; PMID 8776721, 9329821]
17. Ar (Androgen receptor) regulates transcription of Igfbp1 [HTRIdb; PMID 20610535]
18. Atf4 (Cyclic AMP-dependent transcription factor ATF-4) induces transcription of Igfbp1 [ExTRI, TRRUST, DoRothEA confidence D; PMID 16687408]
19. Cebpb (CCAAT/enhancer-binding protein beta) induces transcription of Igfbp1 [ExTRI, NTNU.Curated; PMID 24248464]
20. E2f4 (Transcription factor E2F4) regulates transcription of Igfbp1 [HTRIdb; PMID 17531812]
21. Ets1 (Protein C-ets-1) induces transcription of Igfbp1 [TRRUST, DoRothEA confidence D; PMID 21401636]
22. Ezh2 (Histone-lysine N-methyltransferase EZH2) induces transcription of Igfbp1 [TRRUST; PMID 21903722]
23. Hdac9 represses transcription of Igfbp1 [TRRUST; PMID 12609987]
24. Hoxb4 (Homeobox protein Hox-B4) induces transcription of Igfbp1 [SIGNOR; PMID 12489992]
25. Nfya (Nuclear transcription factor Y subunit alpha) induces transcription of Igfbp1 [HTRI, HTRIdb, DoRothEA confidence D; PMID 10687862]
26. Nfyb (Nuclear transcription factor Y subunit beta) induces transcription of Igfbp1 [HTRI, HTRIdb, DoRothEA confidence D; PMID 10687862]
27. Tead4 (Transcriptional enhancer factor TEF-3) induces transcription of Igfbp1 [ExTRI, NTNU.Curated; PMID 22843786]
28. Usf1 (Upstream stimulatory factor 1) induces transcription of Igfbp1 [ExTRI, NTNU.Curated; PMID 11606429]
29. Wwtr1 (WW domain-containing transcription regulator protein 1) induces transcription of Igfbp1 [TRRUST; PMID 20164440]
30. Transcription factors without a cited paper, each regulates transcription of Igfbp1: Cebpa [PAZAR, RegNetwork, TRED, DoRothEA confidence A]; Hif1a [RegNetwork, TFe, TRED, DoRothEA confidence A]
31. Transcription factors without a cited paper, each induces transcription of Igfbp1: Med14 [KEGG-MEDICUS]